Organism: Ostreococcus lucimarinus
Source: MapMan bin assignment (Mercator4 X4, Ensembl Plants 39)

I (1):
- OSTLU_35878 (predicted protein)

III (1):
OSTLU_89176

MapMan bin: Lipid metabolism > fatty acid synthesis > plastidial Type II fatty acid synthase (ptFAS) system > ketoacyl-ACP synthase activities
Identifier: 5.1.5.2
Parent bin: Lipid metabolism > fatty acid synthesis > plastidial Type II fatty acid synthase (ptFAS) system
Child terms with annotated genes: Lipid metabolism > fatty acid synthesis > plastidial Type II fatty acid synthase (ptFAS) system > ketoacyl-ACP synthase activities > ketoacyl-ACP synthase I (1); Lipid metabolism > fatty acid synthesis > plastidial Type II fatty acid synthase (ptFAS) system > ketoacyl-ACP synthase activities > ketoacyl-ACP synthase III (1)
